# Chromatin organisation > post-translational histone modification > histone methylation > lysine methylation > class-II histone methyltransferase (ASH)

Organism: Lotus japonicus
Source: MapMan bin assignment (MapMan store resource 543)

Genes assigned to this bin (4):
lotjagi5g1v0288900, lotjagi1g1v0267000, lotjagi6g1v0199300, lotjagi2g1v0165900

Identifier: 12.3.1.1.3
Parent bin: Chromatin organisation > post-translational histone modification > histone methylation > lysine methylation
